Arginine biosynthesis in Hyphomonas neptunium ATCC 15444

Genome GCF_000013025.1 (Alphaproteobacteria); 12 of 12 orthologous groups present.

- ArgA, N-acetylglutamate synthase (COG1246; EC 2.3.1.1): HNE_RS02230 (WP_011645476.1, 188 aa), HNE_RS08090 (WP_011646647.1, 189 aa)
  L-glutamate + acetyl-CoA = N-acetyl-L-glutamate + CoA + H(+)
- ArgJ, Glutamate N-acetyltransferase (ornithine transacetylase) (COG1364; EC 2.3.1.1;EC 2.3.1.35): HNE_RS15700 (WP_011648145.1, 416 aa)
  L-glutamate + acetyl-CoA = N-acetyl-L-glutamate + CoA + H(+); N(2)-acetyl-L-ornithine + L-glutamate = N-acetyl-L-glutamate + L-ornithine
- ArgB, N-acetylglutamate kinase (COG0548; EC 2.7.2.8): HNE_RS02095 (WP_011645448.1, 297 aa)
  N-acetyl-L-glutamate + ATP = N-acetyl-L-glutamyl 5-phosphate + ADP
- ArgC, N-acetyl-gamma-glutamylphosphate reductase (COG0002; EC 1.2.1.38): HNE_RS11440 (WP_011647307.1, 311 aa)
  N-acetyl-L-glutamate 5-semialdehyde + phosphate + NADP(+) = N-acetyl-L-glutamyl 5-phosphate + NADPH + H(+)
- ArgD, Acetylornithine aminotransferase (COG0160; EC 2.6.1.11): HNE_RS08095 (WP_011646648.1, 431 aa)
  N(2)-acetyl-L-ornithine + 2-oxoglutarate = N-acetyl-L-glutamate 5-semialdehyde + L-glutamate
- ArgD, Acetylornithine aminotransferase (COG4992; EC 2.6.1.11;EC 2.6.1.17): HNE_RS02890 (WP_011645609.1, 395 aa)
  N(2)-acetyl-L-ornithine + 2-oxoglutarate = N-acetyl-L-glutamate 5-semialdehyde + L-glutamate; N-succinyl-(2S,6S)-2,6-diaminopimelate + 2-oxoglutarate = (S)-2-succinylamino-6-oxoheptanedioate + L-glutamate
- ArgE, Acetylornithine deacetylase (COG0624; EC 3.5.1.16): HNE_RS03060 (WP_011645643.1, 497 aa), HNE_RS04295 (WP_011645890.1, 471 aa), HNE_RS06210 (WP_011646269.1, 454 aa), HNE_RS06235 (WP_035590526.1, 457 aa), HNE_RS09885 (WP_035592433.1, 419 aa)
  N(2)-acetyl-L-ornithine + H2O = L-ornithine + acetate
- CarA, Carbamoylphosphate synthase small subunit (COG0505; EC 6.3.5.5): HNE_RS14305 (WP_011647867.1, 386 aa)
  hydrogencarbonate + L-glutamine + 2 ATP + H2O = carbamoyl phosphate + L-glutamate + 2 ADP + phosphate + 2 H(+)
- CarB, Carbamoylphosphate synthase large subunit (COG0458; EC 6.3.5.5): HNE_RS03215 (WP_011645673.1, 1092 aa)
  hydrogencarbonate + L-glutamine + 2 ATP + H2O = carbamoyl phosphate + L-glutamate + 2 ADP + phosphate + 2 H(+)
- ArgF, Ornithine carbamoyltransferase (COG0078; EC 2.1.3.3): HNE_RS02945 (WP_011645621.1, 308 aa)
  carbamoyl phosphate + L-ornithine = L-citrulline + phosphate + H(+)
- ArgG, Argininosuccinate synthase (COG0137; EC 6.3.4.5): HNE_RS17265 (WP_011648456.1, 413 aa)
  L-citrulline + L-aspartate + ATP = 2-(N(omega)-L-arginino)succinate + AMP + diphosphate + H(+)
- ArgH, Argininosuccinate lyase (COG0165; EC 4.3.2.1): HNE_RS17135 (WP_011648431.1, 465 aa)
  2-(N(omega)-L-arginino)succinate = fumarate + L-arginine
